Organism: Erysipelothrix piscisicarius. Proteins placed by automatic annotation (unreviewed entries).

Sub-pathway: FAD from FMN
Step 1 of 1: FAD synthase (EC 2.7.7.2); riboflavin kinase (EC 2.7.1.26). Genes: EEI45_05705 (A0A3Q8S7N0)
  FMN + ATP + H(+) = FAD + diphosphate [RHEA:17237]
  riboflavin + ATP = FMN + ADP + H(+) [RHEA:14357]

Pathway: FAD biosynthesis (cofactor biosynthesis) in Erysipelothrix piscisicarius.
